Aim2
Organism: Rattus norvegicus (translated from human by orthology)
Evidence: text mining, prediction, high-throughput screens or automatic expansion of pathway diagrams; not curated as such by hand
Identifier: D4A9W0

Text-mined or predicted regulation:
Transcription factors without a cited paper, each regulates transcription of Aim2: A0A0G2JXN7, A6HJ62, F7EYG9, Snapc4, Terf2 [ReMap, DoRothEA confidence D]; A0A8I5ZMQ8, Fos, Foxa1, Gata2, Mitf, Spi1, Tal1 [PAZAR, DoRothEA confidence D]; A6JIQ4, Nfkb1 [ENCODE-proximal]; Gata3 [ARACNe-GTEx, PAZAR, DoRothEA confidence D]